Lipid metabolism > glycerolipid biosynthesis > phosphatidate > endoplasmic reticulum phosphatidate biosynthesis > lysophosphatidate acyltransferase (LPAT)
Cenchrus purpureus, MapMan bin assignment (PLAZA 5.0)

Identifier: 5.2.1.2.4
Parent bin: Lipid metabolism > glycerolipid biosynthesis > phosphatidate > endoplasmic reticulum phosphatidate biosynthesis

Genes assigned to this bin (12):
- GWHGAORA000201
- GWHGAORA000979
- GWHGAORA003482
- GWHGAORA003489
- GWHGAORA007211
- GWHGAORA014053
- GWHGAORA031376
- GWHGAORA035238
- GWHGAORA038460
- GWHGAORA043298
- GWHGAORA045047
- GWHGAORA045053
